Alanine, aspartate and glutamate metabolism - Mesorhizobium loti NZP2037
KEGG pathway mln00250
Organism: Mesorhizobium loti NZP2037 (Prokaryotes > Bacteria > Alphaproteobacteria > Mesorhizobium)
Projected from a reference pathway through KEGG orthologs, so not all of it need apply to this organism.
Class: Metabolism > Amino acid metabolism

GABA (gamma-Aminobutyrate) shunt (module M00027, partly present)
Step 1: L-Glutamate => 4-Aminobutanoate. Reaction R00261. No gene is listed for this step.
Step 2: 4-Aminobutanoate <=> Succinate semialdehyde. 4-Aminobutanoate + 2-Oxoglutarate <=> Succinate semialdehyde + L-Glutamate (R01648, EC 2.6.1.19). Catalysed by 4-aminobutyrate aminotransferase: A9174_00215. Alternatively: 4-Aminobutanoate + Pyruvate <=> Succinate semialdehyde + L-Alanine (R10178, EC 2.6.1.96). Catalysed by 4-aminobutyrate---pyruvate transaminase: A9174_13570.
Step 3: Succinate semialdehyde => Succinate. Succinate semialdehyde + NAD+ + H2O <=> Succinate + NADH + H+ (R00713, EC 1.2.1.16). Catalysed by succinate-semialdehyde dehydrogenase / glutarate-semialdehyde dehydrogenase: gabD (A9174_13295), A9174_13635, gabD (A9174_20465), gabD (A9174_31640), A9174_31740, A9174_33105, A9174_33855. Alternatively: Succinate semialdehyde + NADP+ + H2O <=> Succinate + NADPH + H+ (R00714, EC 1.2.1.16, 1.2.1.79). Catalysed by succinate-semialdehyde dehydrogenase / glutarate-semialdehyde dehydrogenase: gabD, A9174_13635, A9174_31740, A9174_33105, A9174_33855.

Further reactions
L-Glutamate <=> Ammonia + 2-Oxoglutarate. L-Glutamate + NAD+ + H2O <=> 2-Oxoglutarate + Ammonia + NADH + H+ (R00243, EC 1.4.1.2). Catalysed by glutamate dehydrogenase: A9174_05755.
L-Glutamate <=> Ammonia + 2-Oxoglutarate. L-Glutamate + NADP+ + H2O <=> 2-Oxoglutarate + Ammonia + NADPH + H+ (R00248, EC 1.4.1.13). Catalysed by glutamate synthase (NADPH) large chain: A9174_09725; glutamate synthase (NADPH) small chain: gltD (A9174_09730).
L-Glutamine + 2-Oxoglutarate => L-Glutamate. 2 L-Glutamate + NADP+ <=> L-Glutamine + 2-Oxoglutarate + NADPH + H+ (R00114, EC 1.4.1.13). Catalysed by glutamate synthase (NADPH) large chain: A9174_09725; glutamate synthase (NADPH) small chain: gltD.
L-Glutamate => L-Glutamine. ATP + L-Glutamate + Ammonia <=> ADP + Orthophosphate + L-Glutamine (R00253, EC 6.3.1.2). Catalysed by glutamine synthetase: A9174_01750, A9174_05485, A9174_09555, A9174_13015, A9174_23440, A9174_23450, A9174_29115, A9174_29375, A9174_34735.
L-Glutamine => Ammonia + L-Glutamate. L-Glutamine + H2O <=> L-Glutamate + Ammonia (R00256, EC 3.5.1.2, 6.3.5.5). Catalysed by glutaminase: A9174_23960; carbamoyl-phosphate synthase large subunit: A9174_12100; carbamoyl-phosphate synthase small subunit: A9174_12195; phosphoribosylformylglycinamidine synthase subunit PurQ / glutaminase: A9174_24535.
L-Glutamine => Carbamoyl phosphate. 2 ATP + L-Glutamine + HCO3- + H2O <=> 2 ADP + Orthophosphate + L-Glutamate + Carbamoyl phosphate (R00575, EC 6.3.5.5). Catalysed by carbamoyl-phosphate synthase large subunit: A9174_12100; carbamoyl-phosphate synthase small subunit: A9174_12195.
L-Glutamine => D-Glucosamine 6-phosphate. L-Glutamine + D-Fructose 6-phosphate <=> L-Glutamate + D-Glucosamine 6-phosphate (R00768, EC 2.6.1.16). Catalysed by glutamine---fructose-6-phosphate transaminase (isomerizing): A9174_03455, A9174_13970, A9174_21645, A9174_30760.
L-Glutamine => 5-Phosphoribosylamine. 5-Phosphoribosylamine + Diphosphate + L-Glutamate <=> L-Glutamine + 5-Phospho-alpha-D-ribose 1-diphosphate + H2O (R01072, EC 2.4.2.14). Catalysed by amidophosphoribosyltransferase: A9174_27100.
(S)-1-Pyrroline-5-carboxylate <=> L-Glutamate. (S)-1-Pyrroline-5-carboxylate + NAD+ + 2 H2O <=> L-Glutamate + NADH + H+ (R00707, EC 1.2.1.88). Catalysed by RHH-type transcriptional regulator, proline utilization regulon repressor / proline dehydrogenase / delta 1-pyrroline-5-carboxylate dehydrogenase: A9174_20495.
(S)-1-Pyrroline-5-carboxylate <=> L-Glutamate. (S)-1-Pyrroline-5-carboxylate + NADP+ + 2 H2O <=> L-Glutamate + NADPH + H+ (R00708, EC 1.2.1.88). Catalysed by RHH-type transcriptional regulator, proline utilization regulon repressor / proline dehydrogenase / delta 1-pyrroline-5-carboxylate dehydrogenase: A9174_20495.
Pyruvate => L-Alanine. L-Alanine + NAD+ + H2O <=> Pyruvate + Ammonia + NADH + H+ (R00396, EC 1.4.1.1). Catalysed by alanine dehydrogenase: A9174_23360.
L-Alanine => Pyruvate. L-Alanine + Glyoxylate <=> Pyruvate + Glycine (R00369, EC 2.6.1.44). Catalysed by alanine-glyoxylate transaminase / serine-glyoxylate transaminase / serine-pyruvate transaminase: A9174_19870.
L-Aspartate <=> Oxaloacetate. L-Aspartate + 2-Oxoglutarate <=> Oxaloacetate + L-Glutamate (R00355, EC 2.6.1.1). Catalysed by aspartate aminotransferase: A9174_12020, A9174_32580; aspartate aminotransferase: A9174_23180.
L-Aspartate => Oxaloacetate. L-Aspartate + H2O + Oxygen <=> Oxaloacetate + Ammonia + Hydrogen peroxide (R00357, EC 1.4.3.16). Catalysed by L-aspartate oxidase: A9174_32765.
L-Aspartate <=> D-Aspartate (R00491, EC 5.1.1.13). Catalysed by aspartate racemase: A9174_10735.
L-Aspartate <=> L-Asparagine. ATP + L-Aspartate + L-Glutamine + H2O <=> AMP + Diphosphate + L-Asparagine + L-Glutamate (R00578, EC 6.3.5.4). Catalysed by asparagine synthase (glutamine-hydrolysing): A9174_01245, A9174_13835, A9174_13880, A9174_32560.
L-Aspartate => N6-(1,2-Dicarboxyethyl)-AMP. GTP + IMP + L-Aspartate <=> GDP + Orthophosphate + N6-(1,2-Dicarboxyethyl)-AMP (R01135, EC 6.3.4.4). Catalysed by adenylosuccinate synthase: A9174_06495.
N6-(1,2-Dicarboxyethyl)-AMP => Fumarate. N6-(1,2-Dicarboxyethyl)-AMP <=> Fumarate + AMP (R01083, EC 4.3.2.2). Catalysed by adenylosuccinate lyase: A9174_24490.
L-Aspartate => N-Carbamoyl-L-aspartate. Carbamoyl phosphate + L-Aspartate <=> Orthophosphate + N-Carbamoyl-L-aspartate (R01397, EC 2.1.3.2). Catalysed by aspartate carbamoyltransferase catalytic subunit: A9174_22265.
L-Aspartate => N-(L-Arginino)succinate. ATP + L-Citrulline + L-Aspartate <=> AMP + Diphosphate + N-(L-Arginino)succinate (R01954, EC 6.3.4.5). Catalysed by argininosuccinate synthase: A9174_04815.
N-(L-Arginino)succinate => Fumarate. N-(L-Arginino)succinate <=> Fumarate + L-Arginine (R01086, EC 4.3.2.1). Catalysed by argininosuccinate lyase: A9174_08010.

Compounds on the reference map, across all species
Ammonia; Pyruvate; L-Glutamate; 2-Oxoglutarate; Oxaloacetate; L-Alanine; Succinate; L-Aspartate; L-Glutamine; Fumarate; L-Asparagine; Citrate; Carbamoyl phosphate; Succinate semialdehyde; 4-Aminobutanoate; D-Glucosamine 6-phosphate; D-Aspartate; N-Carbamoyl-L-aspartate; 2-Oxoglutaramate; N-Acetyl-L-aspartate; 2-Oxosuccinamate; 5-Phosphoribosylamine; N-(L-Arginino)succinate; N6-(1,2-Dicarboxyethyl)-AMP; (S)-1-Pyrroline-5-carboxylate; N-Acetylaspartylglutamate; beta-Citryl-L-glutamate; N-Acetylaspartylglutamylglutamate

Related pathways
Glycolysis / Gluconeogenesis; Citrate cycle (TCA cycle); Arginine biosynthesis; Purine metabolism; Pyrimidine metabolism; Glycine, serine and threonine metabolism; Monobactam biosynthesis; Lysine biosynthesis; Arginine and proline metabolism; Histidine metabolism; beta-Alanine metabolism; Cyanoamino acid metabolism; D-Amino acid metabolism; Glutathione metabolism; Amino sugar and nucleotide sugar metabolism; Pyruvate metabolism; Glyoxylate and dicarboxylate metabolism; Butanoate metabolism; C5-Branched dibasic acid metabolism; Nicotinate and nicotinamide metabolism; Pantothenate and CoA biosynthesis; Porphyrin metabolism; Nitrogen metabolism
